L-arginine biosynthesis III (via N-acetyl-L-citrulline) in Ectocarpus subulatus
Subsystem of phaeogem Ectocarpus subulatus, a genome-scale metabolic model of Ectocarpus subulatus. It holds 8 reactions and 30 genes.

reaction | equation | compartment | EC | gene rule | PMID
N2-Acetyl-L-ornithine:2-oxoglutarate aminotransferase | N-acetyl-L-ornithine + 2-oxoglutarate ⇌ L-glutamate + N-acetyl-L-glutamate 5-semialdehyde | cytosol | - | (EsuBft493_8) or (EsuBft610_5) | -
N-acetyl-gamma-glutamyl-phosphate reductase | N-acetyl-L-glutamate 5-semialdehyde + NADP+ + phosphate ⇌ H+ + N-acetylglutamyl-phosphate + NADPH | cytosol | - | (EsuBft137_16) or (EsuBft58_18) or (EsuBft65_13) or (EsuBft65_16) or (EsuBft65_15) or (EsuBft65_14) or (EsuBft65_17) | -
ATP:N-acetyl-L-glutamate 5-phosphotransferase | N-acetyl-L-glutamate + ATP ⇌ N-acetylglutamyl-phosphate + ADP | cytosol | - | (EsuBft824_12) or (EsuBft137_16) or (EsuBft53_11) | -
acetyl-CoA:L-glutamate N-acetyltransferase | L-glutamate + acetyl-CoA ⇌ H+ + N-acetyl-L-glutamate + CoA | cytosol | - | (EsuBft119_12) or (EsuBft366_10) or (EsuBft824_12) or (EsuBft824_11) or (EsuBft698_7) or (EsuBft824_12 and EsuBft824_11) | -
Carbon-dioxide:L-glutamine amido-ligase (ADP-forming, | 2 ATP + L-glutamine + hydrogencarbonate + H2O → L-glutamate + carbamoyl phosphate + 2 ADP + phosphate + 2 H+ | cytosol | - | (EsuBft5829_2 and EsuBft70_21) or (EsuBft276_10 and EsuBft276_8 and EsuBft276_9) or (EsuBft213_14) or (EsuBft820_6) or (EsuBft276_10 and EsuBft276_9) or (EsuBft70_21) or (EsuBft276_9) or (EsuBft276_6) or (EsuBft276_8) or (EsuBft5829_2) or (EsuBft276_7) or (EsuBft70_22) | -
N-acetyl-L-citrulline amidohydrolase | N-acetyl-L-citrulline + H2O → L-citrulline + acetate | cytosol | - | (EsuBft1403_9) or (EsuBft466_3) | -
L-Citrulline:L-aspartate ligase (AMP-forming) | L-aspartate + L-citrulline + ATP → H+ + L-arginino-succinate + diphosphate + AMP | cytosol | - | (EsuBft648_2) or (EsuBft648_3) | -
N-(L-Argininosuccinate) arginie-lyase | L-arginino-succinate ⇌ L-arginine + fumarate | cytosol | - | EsuBft160_13 | -